MapMan bin: RNA processing > RNA 5'-end capping > CBP80-CBP20 mRNA Cap-Binding complex (CBC) > component CBP80
Species: Salvia bowleyana
Database: MapMan bin assignment (PLAZA 5.0)
Identifier: 16.1.3.1
Parent bin: RNA processing > RNA 5'-end capping > CBP80-CBP20 mRNA Cap-Binding complex (CBC)

Genes assigned to this bin (1):
- SalBow8G4663
